A KEGG organism pathway
Organism: Salipiger abyssi (Prokaryotes > Bacteria > Alphaproteobacteria > Salipiger)
Genes are placed on KEGG's reference pathway by orthology. The organism may not use every step.

Reaction sequence 1
1) Pantothenate => D-4'-Phosphopantothenate. ATP + Pantothenate <=> ADP + D-4'-Phosphopantothenate (R03018, EC 2.7.1.33). Catalysed by type III pantothenate kinase: Ga0080574_TMP4545.
2) D-4'-Phosphopantothenate => (R)-4'-Phosphopantothenoyl-L-cysteine. CTP + D-4'-Phosphopantothenate + L-Cysteine <=> CMP + Diphosphate + (R)-4'-Phosphopantothenoyl-L-cysteine (R04231, EC 6.3.2.5). Catalysed by phosphopantothenoylcysteine decarboxylase / phosphopantothenate---cysteine ligase: Ga0080574_TMP1598.
3) (R)-4'-Phosphopantothenoyl-L-cysteine => Pantetheine 4'-phosphate. (R)-4'-Phosphopantothenoyl-L-cysteine <=> Pantetheine 4'-phosphate + CO2 (R03269, EC 4.1.1.36). Catalysed by phosphopantothenoylcysteine decarboxylase / phosphopantothenate---cysteine ligase: Ga0080574_TMP1598.
4) Pantetheine 4'-phosphate <=> Dephospho-CoA. ATP + Pantetheine 4'-phosphate <=> Diphosphate + Dephospho-CoA (R03035, EC 2.7.7.3). Catalysed by pantetheine-phosphate adenylyltransferase: Ga0080574_TMP4075.
5) Dephospho-CoA => CoA. ATP + Dephospho-CoA <=> ADP + CoA (R00130, EC 2.7.1.24). Catalysed by dephospho-CoA kinase: Ga0080574_TMP2297.

Reaction sequence 2
1) Uracil <=> 5,6-Dihydrouracil. 5,6-Dihydrouracil + NAD+ <=> Uracil + NADH + H+ (R00977, EC 1.3.1.1). Catalysed by dihydropyrimidine dehydrogenase (NAD+) subunit PreT: Ga0080574_TMP2749; dihydropyrimidine dehydrogenase (NAD+) subunit PreA: Ga0080574_TMP2750.
2) 5,6-Dihydrouracil => 3-Ureidopropionate. 5,6-Dihydrouracil + H2O <=> 3-Ureidopropionate (R02269, EC 3.5.2.2). Catalysed by dihydropyrimidinase: Ga0080574_TMP2755.
3) 3-Ureidopropionate => beta-Alanine. 3-Ureidopropionate + H2O <=> beta-Alanine + CO2 + Ammonia (R00905, EC 3.5.1.6). Catalysed by beta-ureidopropionase / N-carbamoyl-L-amino-acid hydrolase: Ga0080574_TMP1773, Ga0080574_TMP2753.
4) New starting compound: Thymine => (R)-5,6-Dihydrothymine. (R)-5,6-Dihydrothymine + NAD+ <=> Thymine + NADH + H+ (R11026, EC 1.3.1.1). Catalysed by dihydropyrimidine dehydrogenase (NAD+) subunit PreT: Ga0080574_TMP2749; dihydropyrimidine dehydrogenase (NAD+) subunit PreA: Ga0080574_TMP2750.
5) (R)-5,6-Dihydrothymine => (R)-3-Ureidoisobutyrate. (R)-5,6-Dihydrothymine + H2O <=> (R)-3-Ureidoisobutyrate (R03055, EC 3.5.2.2). Catalysed by dihydropyrimidinase: Ga0080574_TMP2755.
6) (R)-3-Ureidoisobutyrate => (R)-3-Amino-2-methylpropanoate. (R)-3-Ureidoisobutyrate + H2O <=> (R)-3-Amino-2-methylpropanoate + CO2 + Ammonia (R04666, EC 3.5.1.6). Catalysed by beta-ureidopropionase / N-carbamoyl-L-amino-acid hydrolase: Ga0080574_TMP1773, Ga0080574_TMP2753.

Reaction sequence 3 (genes listed for only part of it)
1) L-Valine <=> 3-Methyl-2-oxobutanoic acid. L-Valine + 2-Oxoglutarate <=> 3-Methyl-2-oxobutanoic acid + L-Glutamate (R01214, EC 2.6.1.42). Catalysed by branched-chain amino acid aminotransferase: Ga0080574_TMP1658, Ga0080574_TMP2278, Ga0080574_TMP3117.
2) 3-Methyl-2-oxobutanoic acid => 2-Dehydropantoate. 5,10-Methylenetetrahydrofolate + 3-Methyl-2-oxobutanoic acid + H2O <=> Tetrahydrofolate + 2-Dehydropantoate (R01226, EC 2.1.2.11). Catalysed by 3-methyl-2-oxobutanoate hydroxymethyltransferase: Ga0080574_TMP2840.
3) 2-Dehydropantoate <=> (R)-Pantoate. (R)-Pantoate + NADP+ <=> 2-Dehydropantoate + NADPH + H+ (R02472, EC 1.1.1.169). Catalysed by 2-dehydropantoate 2-reductase: Ga0080574_TMP2208, Ga0080574_TMP992.
4) New starting compound: L-Aspartate => beta-Alanine. Reaction R00489. No gene is listed for this step.
5) (R)-Pantoate + beta-Alanine => Pantothenate. ATP + (R)-Pantoate + beta-Alanine <=> AMP + Diphosphate + Pantothenate (R02473, EC 6.3.2.1). Catalysed by pantoate--beta-alanine ligase: Ga0080574_TMP2841.

Further reactions
3-Aminopropanal => beta-Alanine. 3-Aminopropanal + NAD+ + H2O <=> beta-Alanine + NADH + H+ (R00904, EC 1.2.1.3). Catalysed by aldehyde dehydrogenase (NAD+): Ga0080574_TMP1244, Ga0080574_TMP2900, Ga0080574_TMP2929, Ga0080574_TMP460, Ga0080574_TMP4962, Ga0080574_TMP4994.
Pantetheine 4'-phosphate <=> Dephospho-CoA. Dephospho-CoA + H2O <=> Pantetheine 4'-phosphate + AMP (R03036, EC 3.6.1.9). Catalysed by nucleoside triphosphate diphosphatase: Ga0080574_TMP4226.
CoA + Apo-[acyl-carrier protein] => Acyl-carrier protein + Adenosine 3',5'-bisphosphate. CoA + Apo-[acyl-carrier protein] <=> Adenosine 3',5'-bisphosphate + Acyl-carrier protein (R01625, EC 2.7.8.7). Catalysed by holo-[acyl-carrier protein] synthase: Ga0080574_TMP2950.
Pyruvate => (S)-2-Acetolactate. (S)-2-Acetolactate + CO2 <=> 2 Pyruvate (R00226, EC 2.2.1.6). Catalysed by acetolactate synthase I/II/III large subunit: Ga0080574_TMP1070, Ga0080574_TMP2584, Ga0080574_TMP336, Ga0080574_TMP3682, Ga0080574_TMP4600, Ga0080574_TMP812; acetolactate synthase I/III small subunit: Ga0080574_TMP4602.
(S)-2-Acetolactate => (R)-2,3-Dihydroxy-3-methylbutanoate. (R)-2,3-Dihydroxy-3-methylbutanoate + NADP+ <=> (S)-2-Acetolactate + NADPH + H+ (R04439, EC 1.1.1.86). Catalysed by ketol-acid reductoisomerase: Ga0080574_TMP1282.
(R)-2,3-Dihydroxy-3-methylbutanoate => 3-Methyl-2-oxobutanoic acid. (R)-2,3-Dihydroxy-3-methylbutanoate <=> 3-Methyl-2-oxobutanoic acid + H2O (R04441, EC 4.2.1.9). Catalysed by dihydroxy-acid dehydratase: Ga0080574_TMP2637.
Pantetheine => Pantetheine 4'-phosphate. ATP + Pantetheine <=> ADP + Pantetheine 4'-phosphate (R02971, EC 2.7.1.33). Catalysed by type III pantothenate kinase: Ga0080574_TMP4545.
N-((R)-Pantothenoyl)-L-cysteine => (R)-4'-Phosphopantothenoyl-L-cysteine. ATP + N-((R)-Pantothenoyl)-L-cysteine <=> ADP + (R)-4'-Phosphopantothenoyl-L-cysteine (R04391, EC 2.7.1.33). Catalysed by type III pantothenate kinase: Ga0080574_TMP4545.

Compounds on the reference map, across all species
CoA; Pyruvate; L-Aspartate; Adenosine 3',5'-bisphosphate; L-Cysteine; beta-Alanine; Uracil; 3-Methyl-2-oxobutanoic acid; L-Valine; Acyl-carrier protein; 5,6-Dihydrouracil; (R)-Pantoate; Spermine; Pantetheine; Pantothenate; Dephospho-CoA; 2-Dehydropantoate; (R)-4-Dehydropantoate; (R)-3,3-Dimethylmalate; Pantetheine 4'-phosphate; 3-Ureidopropionate; D-4'-Phosphopantothenate; Apo-[acyl-carrier protein]; N-((R)-Pantothenoyl)-L-cysteine; (R)-2,3-Dihydroxy-3-methylbutanoate; (R)-4'-Phosphopantothenoyl-L-cysteine; 3-Aminopropanal; Pantothenol; (S)-2-Acetolactate; (R)-4-Phosphopantoate

This pathway is Pantothenate and CoA biosynthesis - Salipiger abyssi.
KEGG pathway paby00770
Class: Metabolism > Metabolism of cofactors and vitamins

Modules complete in this genome
Valine/isoleucine biosynthesis, pyruvate => valine / 2-oxobutanoate => isoleucine (M00019)
Pyrimidine degradation, uracil => beta-alanine, thymine => 3-aminoisobutanoate (M00046)
Coenzyme A biosynthesis, pantothenate => CoA (M00120)

Related pathways
Glycolysis / Gluconeogenesis; Pyrimidine metabolism; Alanine, aspartate and glutamate metabolism; Cysteine and methionine metabolism; Arginine and proline metabolism; beta-Alanine metabolism; Propanoate metabolism
